Organism: Xanthomonas cerealis pv. cerealis. Proteins placed by automatic annotation (unreviewed entries).

Sub-pathway: L-glutamate from L-proline
Step 2 of 2: L-glutamate gamma-semialdehyde dehydrogenase (EC 1.2.1.88); proline dehydrogenase (EC 1.5.5.2). Genes: putA (E4A48_19075, A0A514EIY4)
  L-glutamate 5-semialdehyde + NAD(+) + H2O = L-glutamate + NADH + 2 H(+) [RHEA:30235]
  L-proline + a quinone = (S)-1-pyrroline-5-carboxylate + a quinol + H(+) [RHEA:23784]

Pathway: L-proline degradation into L-glutamate (amino-acid degradation) in Xanthomonas cerealis pv. cerealis.
